Protein homeostasis > autophagy > phagophore expansion > membrane shuttling > ATG9-2-18 membrane-recruiting complex
Triticum aestivum, MapMan bin assignment (PLAZA 5.0)

Identifier: 19.3.3.5.1
Parent bin: Protein homeostasis > autophagy > phagophore expansion > membrane shuttling
Child terms with annotated genes: Protein homeostasis > autophagy > phagophore expansion > membrane shuttling > ATG9-2-18 membrane-recruiting complex > component ATG9 (3); Protein homeostasis > autophagy > phagophore expansion > membrane shuttling > ATG9-2-18 membrane-recruiting complex > component ATG2 (6); Protein homeostasis > autophagy > phagophore expansion > membrane shuttling > ATG9-2-18 membrane-recruiting complex > component ATG18 (24)

Protein homeostasis > autophagy > phagophore expansion > membrane shuttling > ATG9-2-18 membrane-recruiting complex > component ATG9 (3):
- LOC123085276 (autophagy-related protein 9)
- LOC123092766 (autophagy-related protein 9)
- LOC123098062 (autophagy-related protein 9)

Protein homeostasis > autophagy > phagophore expansion > membrane shuttling > ATG9-2-18 membrane-recruiting complex > component ATG2 (6):
LOC123127188, LOC123136784, LOC123144274, LOC123153225, LOC123157245, LOC123166140

Protein homeostasis > autophagy > phagophore expansion > membrane shuttling > ATG9-2-18 membrane-recruiting complex > component ATG18 (24):
- LOC123039053 (autophagy-related protein 18d-like)
- LOC123039964 (autophagy-related protein 18d)
- LOC123040686 (autophagy-related protein 18d)
- LOC123048742 (autophagy-related protein 18a-like)
- LOC123048759 (autophagy-related protein 18a-like)
- LOC123055254 (autophagy-related protein 18h)
- LOC123060283 (autophagy-related protein 18d)
- LOC123062277 (autophagy-related protein 18f)
- LOC123063263 (autophagy-related protein 18a)
- LOC123068795 (autophagy-related protein 18d)
- LOC123071037 (autophagy-related protein 18f)
- LOC123072197 (autophagy-related protein 18a)
- LOC123077300 (autophagy-related protein 18d)
- LOC123079409 (autophagy-related protein 18f-like)
- LOC123092300 (autophagy-related protein 18a)
- LOC123114245 (autophagy-related protein 18d)
- LOC123128734 (autophagy-related protein 18b)
- LOC123132370 (autophagy-related protein 18h)
- LOC123139009 (autophagy-related protein 18b)
- LOC123145868 (autophagy-related protein 18b)
- LOC123180645 (autophagy-related protein 18d)
- LOC123181979 (autophagy-related protein 18h)
- LOC123184770 (autophagy-related protein 18a)
- TraesCS2B03G0326500
